A KEGG organism pathway
Organism: Nocardia mangyaensis (Prokaryotes > Bacteria > Actinomycetota > Nocardia)
Derived from the reference map by orthology, which does not show that the pathway is active here.

## Reactions
* Benzyl alcohol => Benzaldehyde. Benzyl alcohol + NAD+ <=> Benzaldehyde + NADH + H+ (R01763, EC 1.1.1.90). Catalysed by aryl-alcohol dehydrogenase: BOX37_15765, BOX37_20015.
* 3-Chloro-2-methyldienelactone => 3-Chloro-2-methylmaleylacetate. 3-Chloro-2-methyldienelactone + H2O <=> 3-Chloro-2-methylmaleylacetate (R09220, EC 3.1.1.45). Catalysed by carboxymethylenebutenolidase: BOX37_16105.
* 2-Chloro-5-methyl-cis-dienelactone => 2-Chloro-5-methylmaleylacetate. 2-Chloro-5-methyl-cis-dienelactone + H2O <=> 2-Chloro-5-methylmaleylacetate (R09222, EC 3.1.1.45). Catalysed by carboxymethylenebutenolidase: BOX37_16105.

The pathway described above: Toluene degradation - Nocardia mangyaensis
KEGG pathway nsl00623
Class: Metabolism > Xenobiotics biodegradation and metabolism
